L-proline degradation into L-glutamate in Corvus brachyrhynchos

Class: Amino-acid degradation. Proteins placed by automatic annotation (unreviewed entries).

Sub-pathway: L-glutamate from L-proline
Step 2 of 2: L-glutamate gamma-semialdehyde dehydrogenase (EC 1.2.1.88). Genes: N302_07311 (A0A091FNK1)
  L-glutamate 5-semialdehyde + NAD(+) + H2O = L-glutamate + NADH + 2 H(+) [RHEA:30235]
